# Selenocompound metabolism - Rhizobium lusitanum
KEGG pathway rls00450
Organism: Rhizobium lusitanum (Prokaryotes > Bacteria > Alphaproteobacteria > Rhizobium)
Projected from a reference pathway through KEGG orthologs, so not all of it need apply to this organism.
Class: Metabolism > Metabolism of other amino acids

## Reactions
* L-Selenocysteine => L-Alanine + Hydrogen selenide. L-Selenocysteine + Reduced acceptor <=> Hydrogen selenide + L-Alanine + Acceptor (R03599, EC 4.4.1.16). Catalysed by cysteine desulfurase / selenocysteine lyase: HB780_16280.
* Selenate => Adenylyl selenate. ATP + Selenate <=> Diphosphate + Adenylyl selenate (R04929, EC 2.7.7.4). Catalysed by sulfate adenylyltransferase subunit 1: cysN (HB780_30635); sulfate adenylyltransferase subunit 2: cysD (HB780_30640).
* L-Selenocystathionine => Selenohomocysteine. L-Selenocystathionine + H2O <=> Selenohomocysteine + Ammonia + Pyruvate (R04941, EC 4.4.1.13). Catalysed by cysteine-S-conjugate beta-lyase: HB780_15190.
* Selenohomocysteine => L-Selenomethionine. Selenohomocysteine + 5-Methyltetrahydropteroyltri-L-glutamate <=> L-Selenomethionine + Tetrahydropteroyltri-L-glutamate (R09365, EC 2.1.1.13). Catalysed by 5-methyltetrahydrofolate--homocysteine methyltransferase: bmt (HB780_17325), HB780_17385, metH (HB780_18320).
* L-Selenomethionine => Methaneselenol. L-Selenomethionine + H2O <=> Methaneselenol + Ammonia + 2-Oxobutanoate (R04770, EC 4.4.1.11). Catalysed by methionine-gamma-lyase: HB780_02170, HB780_12995.
* L-Selenomethionine => Selenomethionyl-tRNA(Met). ATP + L-Selenomethionine + tRNA(Met) <=> AMP + Diphosphate + Selenomethionyl-tRNA(Met) (R04773, EC 6.1.1.10). Catalysed by methionyl-tRNA synthetase: HB780_15835.
* Selenite => Hydrogen selenide. Hydrogen selenide + 3 NADP+ + 3 H2O <=> Selenite + 3 NADPH + 5 H+ (R03596, EC 1.8.1.9). Catalysed by thioredoxin reductase (NADPH): trxB (HB780_18890).
* Methylselenic acid => Methaneselenol. 2 NADPH + 2 H+ + Methylselenic acid <=> 2 NADP+ + 2 H2O + Methaneselenol (R09372, EC 1.8.1.9). Catalysed by thioredoxin reductase (NADPH): trxB.
